UDP-alpha-D-xylose biosynthesis in Chitinophaga niabensis

Class: Nucleotide-sugar biosynthesis. Proteins placed by automatic annotation (unreviewed entries).

Other members. Genes: SAMN04488055_3226 (A0A1N6H7S4)
